One subsystem of Lactobacillus parakefiri strain OG2 (Tjmoutinho/Lactobacillus), a genome-scale metabolic model of Lentilactobacillus parakefiri: 8 reactions and 7 genes.
The model file names no subsystems; reactions are grouped by the subsystem or pathway that their identifiers have in BiGG, VMH, KEGG or MetaCyc, so a group may be only a fragment of its pathway.

- H2O + N-acetyl-LL-2,6-diaminopimelate <-> Acetate + LL-2,6-Diaminopimelate in the cytosol. N6-Acetyl-LL-2,6-diaminoheptanedioate amidohydrolase (EC 3.5.1.47), encoded by 152332_._4_._peg_._2403.
- LL-2,6-Diaminopimelate <-> meso-2,6-Diaminopimelate in the cytosol. LL-2,6-Diaminoheptanedioate 2-epimerase (EC 5.1.1.7), encoded by 152332_._4_._peg_._2409.
- H2O + NADP + meso-2,6-Diaminopimelate <-> NADPH + NH3 + H+ + L-2-Amino-6-oxopimelate in the cytosol. meso-2,6-diaminoheptanedioate:NADP+ oxidoreductase (deaminating) (EC 1.4.1.16), encoded by 152332_._4_._peg_._2438 or 152332_._4_._peg_._911.
- L-2-Amino-6-oxopimelate -> H2O + H+ + tetrahydrodipicolinate in the cytosol. rxn03012 (EC 3.5.99.-), no gene assigned.
- H2O + Acetyl-CoA + tetrahydrodipicolinate <-> CoA + L-2-Acetamido-6-oxopimelate in the cytosol. Acetyl-CoA:L-2,3,4,5-tetrahydrodipicolinate N2-acetyltransferase (EC 2.3.1.89), encoded by 152332_._4_._peg_._1493 or 152332_._4_._peg_._2404.
- H+ + meso-2,6-Diaminopimelate <-> CO2 + L-Lysine in the cytosol. meso-2,6-diaminoheptanedioate carboxy-lyase (L-lysine-forming) (EC 4.1.1.20), encoded by 152332_._4_._peg_._2406.
- ATP + meso-2,6-Diaminopimelate + UDP-N-acetylmuramoyl-L-alanyl-D-glutamate -> ADP + Phosphate + H+ + UDP-N-acetylmuramoyl-L-alanyl-D-gamma-glutamyl-meso-2-6-diaminopimelate in the cytosol. UDP-N-acetylmuramoyl-L-alanyl-D-glutamate:(L)-meso-2,6-diaminoheptanedioate gamma-ligase (ADP-forming) (EC 6.3.2.13), no gene assigned.
- ATP + Ala-Ala + UDP-N-acetylmuramoyl-L-alanyl-D-gamma-glutamyl-meso-2-6-diaminopimelate -> ADP + Phosphate + H+ + UDP-N-acetylmuramoyl-L-alanyl-D-glutamyl-6-carboxy-L-lysyl-D-alanyl- D-alanine in the cytosol. UDP-N-acetylmuramoyl-L-alanyl-D-glutamyl-meso-2,6-diaminoheptanedioate:D-alanyl-D-alanine ligase(ADP-forming) (EC 6.3.2.10, 6.3.2.15), no gene assigned.

Genes: 152332_._4_._peg_._1493, 152332_._4_._peg_._2404, 152332_._4_._peg_._2409, 152332_._4_._peg_._2403, 152332_._4_._peg_._2438, 152332_._4_._peg_._911, 152332_._4_._peg_._2406

Subsystem: Lysine biosynthesis